# Biosynthesis of siderophore group nonribosomal peptides - Mixta intestinalis
KEGG pathway mint01053
Organism: Mixta intestinalis (Prokaryotes > Bacteria > Enterobacteria > Mixta)
Projected from a reference pathway through KEGG orthologs, so not all of it need apply to this organism.
Class: Metabolism > Metabolism of terpenoids and polyketides

Reactions:
* Chorismate <=> Isochorismate (R01717, EC 5.4.4.2). Catalysed by isochorismate synthase: entC (C7M51_02069); menaquinone-specific isochorismate synthase: menF (C7M51_02080).
* Isochorismate => (2S,3S)-2,3-Dihydro-2,3-dihydroxybenzoate. Isochorismate + H2O <=> (2S,3S)-2,3-Dihydro-2,3-dihydroxybenzoate + Pyruvate (R03037, EC 3.3.2.1). Catalysed by bifunctional isochorismate lyase / aryl carrier protein: entB (C7M51_02071).
* (2S,3S)-2,3-Dihydro-2,3-dihydroxybenzoate => 2,3-Dihydroxybenzoate. (2S,3S)-2,3-Dihydro-2,3-dihydroxybenzoate + NAD+ <=> 2,3-Dihydroxybenzoate + NADH + H+ (R01505, EC 1.3.1.28). Catalysed by 2,3-dihydro-2,3-dihydroxybenzoate dehydrogenase: entA (C7M51_02072).
* 2,3-Dihydroxybenzoate => Enterochelin. 6 ATP + 3 2,3-Dihydroxybenzoate + 3 L-Serine <=> Enterochelin + 6 AMP + 6 Diphosphate (R07644, EC 6.3.2.14). Catalysed by bifunctional isochorismate lyase / aryl carrier protein: entB; enterobactin synthetase component D / holo-[acyl-carrier protein] synthase: entD (C7M51_02063); 2,3-dihydroxybenzoate---[aryl-carrier protein] ligase: entE (C7M51_02070).
